Organism: Streptomyces silvensis. Proteins placed by automatic annotation (unreviewed entries).

Member: gamma-glutamyltransferase (EC 2.3.2.2); glutathione gamma-glutamate hydrolase (EC 3.4.19.13). Genes: AT728_11030 (A0A0W7X0L4)
  an N-terminal (5-L-glutamyl)-[peptide] + an alpha-amino acid = 5-L-glutamyl amino acid + an N-terminal L-alpha-aminoacyl-[peptide] [RHEA:23904]
  an S-substituted glutathione + H2O = an S-substituted L-cysteinylglycine + L-glutamate [RHEA:59468]
  glutathione + H2O = L-cysteinylglycine + L-glutamate [RHEA:28807]

Pathway: glutathione metabolism (sulfur metabolism) in Streptomyces silvensis.
